Organism: Avicennia marina
Source: MapMan bin assignment (PLAZA 5.0)

Genes assigned to this bin (4):
MSTRG.10781, MSTRG.17400, MSTRG.18142, MSTRG.26174

MapMan bin: Vesicle trafficking > exocytic trafficking > Exocyst complex > component SEC15
Identifier: 22.5.1.7
Parent bin: Vesicle trafficking > exocytic trafficking > Exocyst complex
